Photosystem II in Leptothermofonsia sichuanensis E412

Genome GCF_019891175.1 (Cyanobacteriota); 24 of 26 orthologous groups present.

- PsbA, Photosystem II reaction center D1, PsbA (COG5716): J5X98_RS01470 (WP_223048442.1, 365 aa), J5X98_RS03305 (WP_223048744.1, 352 aa), J5X98_RS04330 (WP_223048921.1, 360 aa), J5X98_RS16785 (WP_223046364.1, 360 aa), J5X98_RS18235 (WP_225938157.1, 376 aa), J5X98_RS18265 (WP_223046609.1, 359 aa), J5X98_RS18300 (WP_223046616.1, 353 aa), J5X98_RS27340 (WP_223048120.1, 360 aa)
- PsbB, Photosystem II reaction center chlorophyll a-binding protein CP47, PsbB (COG5717): J5X98_RS17750 (WP_223046529.1, 510 aa), J5X98_RS18315 (WP_223046619.1, 554 aa)
- PsbC, Photosystem II reaction center chlorophyll a-binding protein CP43, PsbC (COG5718): J5X98_RS07570 (WP_223049450.1, 462 aa), J5X98_RS18305 (WP_223046617.1, 472 aa)
- PsbE, Photosystem II cytochrome b559 alpha subunit, PsbE (COG5720): J5X98_RS01720 (WP_223048485.1, 82 aa)
- PsbF, Photosystem II cytochrome b559 beta chain, PsbF (COG5721): J5X98_RS01725 (WP_223048486.1, 44 aa)
- PsbH, Photosystem II reaction center 10 kDa phosphoprotein, PsbH (COG5722): J5X98_RS15325 (WP_223046129.1, 62 aa)
- PsbI, Photosystem II reaction center protein I, PsbI, oxygen-evolving center (COG5723): J5X98_RS13250 (WP_223050397.1, 38 aa)
- PsbJ, Photosystem II reaction center protein J, PsbJ (COG5724): J5X98_RS01735 (WP_223048487.1, 39 aa)
- PsbK, Photosystem II reaction center protein K, PsbK (COG5725): J5X98_RS22880 (WP_223047363.1, 45 aa)
- PsbL, Photosystem II reaction center protein L, PsbL (COG5726): J5X98_RS01730 (WP_225938291.1, 40 aa)
- PsbM, Photosystem II reaction center protein M, PsbM (COG5727): J5X98_RS17760 (WP_223046530.1, 38 aa)
- PsbN, Photosystem II reaction center protein N, PsbN (COG5728): J5X98_RS15320 (WP_223046128.1, 43 aa)
- PsbP, Photosystem II reaction center protein P, PsbP (COG5730): J5X98_RS04970 (WP_223049017.1, 182 aa)
- PsbT, Photosystem II reaction center protein T, PsbT/Ycf8 (COG5731): J5X98_RS17745 (WP_223046528.1, 31 aa)
- PsbW, Photosystem II reaction center protein W, PsbW/Psb28/Ycf79 (COG5732): J5X98_RS06980 (WP_223049351.1, 128 aa), J5X98_RS11990 (WP_223050185.1, 112 aa)
- PsbX, Photosystem II reaction center protein X, PsbX (COG5733): J5X98_RS07355 (WP_223049412.1, 40 aa)
- PsbY, Photosystem II reaction center protein Y, PsbY (COG5734): J5X98_RS08870 (WP_223049669.1, 38 aa)
- PsbZ, Photosystem II reaction center protein Z, PsbZ/Ycf9 (COG5735): J5X98_RS16325 (WP_223046289.1, 62 aa)
- Psb27, Photosystem II reaction center 11 kD protein, Psb27 (COG5736): J5X98_RS00715 (WP_223050482.1, 135 aa)
- PsbU, Photosystem II 12 kDa extrinsic protein PsbU (COG5737): J5X98_RS06065 (WP_223049199.1, 148 aa)
- PsbV, Photosystem II cytochrome c550, PsbV (COG5738): J5X98_RS16400 (WP_223046300.1, 163 aa), J5X98_RS16405 (WP_223046301.1, 166 aa)
- PsbQ, Photosystem II oxygen-evolving enhancer PsbQ/CyanoQ (COG5739): J5X98_RS00965 (WP_223048358.1, 151 aa)
- THF1, Photosystem II biogenesis protein Psb29 (thylakoid formation protein THF1) (COG5740): J5X98_RS00990 (WP_223050486.1, 245 aa)
- Ycf12, Photosystem II subunit Psb30 (=Ycf12) (COG5741): J5X98_RS12765 (WP_223050309.1, 46 aa)
Not found in this genome: PsbD (COG5719), PsbO (COG5729)
